Tetrahydrofolate biosynthesis in Desulfolutivibrio sulfodismutans

Class: Cofactor biosynthesis. Proteins placed by automatic annotation (unreviewed entries).

Other members. Genes: folK (G3N56_02540, A0A7K3NHF2)
